Organism: Streptomyces botrytidirepellens. Proteins placed by automatic annotation (unreviewed entries).

Sub-pathway: UDP from UMP (UMPK route)
Step 1 of 1: UMP kinase (EC 2.7.4.22). Genes: pyrH (EEJ42_33590, A0A3M8US80)
  UMP + ATP = UDP + ADP [RHEA:24400]

Sub-pathway: CTP from UDP
Step 2 of 2: CTP synthase (glutamine hydrolyzing) (EC 6.3.4.2). Genes: pyrG (EEJ42_16505, A0A3M8W8Y2)
  UTP + L-glutamine + ATP + H2O = CTP + L-glutamate + ADP + phosphate + 2 H(+) [RHEA:26426]
  L-glutamine + H2O = L-glutamate + NH4(+) [RHEA:15889]
  UTP + NH4(+) + ATP = CTP + ADP + phosphate + 2 H(+) [RHEA:16597]

Pathway: CTP biosynthesis via de novo pathway (pyrimidine metabolism) in Streptomyces botrytidirepellens.
